L-serine biosynthesis in Listeria cornellensis FSL F6-0969

Class: Amino-acid biosynthesis. Proteins placed by automatic annotation (unreviewed entries).

Sub-pathway: L-serine from 3-phospho-D-glycerate
Step 1 of 3: phosphoglycerate dehydrogenase (EC 1.1.1.95); 2-oxoglutarate reductase (EC 1.1.1.399). Genes: PCORN_08127 (W7BV67)
  (2R)-3-phosphoglycerate + NAD(+) = 3-phosphooxypyruvate + NADH + H(+) [RHEA:12641]
  (R)-2-hydroxyglutarate + NAD(+) = 2-oxoglutarate + NADH + H(+) [RHEA:49612]
Step 2 of 3: phosphoserine transaminase (EC 2.6.1.52). Genes: serC (PCORN_08122, W7CCX1)
  O-phospho-L-serine + 2-oxoglutarate = 3-phosphooxypyruvate + L-glutamate [RHEA:14329]
  4-(phosphooxy)-L-threonine + 2-oxoglutarate = (R)-3-hydroxy-2-oxo-4-phosphooxybutanoate + L-glutamate [RHEA:16573]
